# 901971 targets

Organism: Arabidopsis lyrata
Source: PlantRegMap
Method: promoter scan with the factor's binding motif, no further support

Genes with the motif in their promoter (652):
311459, 311843, 311844, 312054, 313049, 313252, 313639, 313917, 313993, 314745, 314991, 315525, 316160, 316612, 317013, 317083, 317898, 318024, 318595, 318682, 318717, 319024, 319176, 319240, 320744,
321151, 321477, 322019, 322676, 323036, 323685, 323992, 324032, 324077, 324508, 326334, 326988, 327886, 328078, 328336, 330375, 330600, 330665, 331131, 331733, 332294, 333044, 333309, 335029, 335233,
335256, 335308, 335550, 335745, 336806, 336820, 336994, 337067, 337098, 337885, 339044, 339532, 340294, 340742, 341959, 342858, 345530, 345735, 346283, 346776, 346994, 348107, 348825, 349470, 349774,
350428, 351886, 352825, 353102, 353131, 353160, 353562, 353606, 354188, 354499, 354904, 355259, 355506, 358545, 359357, 359594, 359609, 470083, 470088, 470213, 470259, 470263, 470362, 470418, 470561,
470629, 470722, 471202, 471300, 471301, 471467, 471551, 472150, 472180, 472220, 472233, 472434, 472587, 472667, 472690, 472990, 473098, 473645, 473850, 473867, 473996, 474162, 474215, 474271, 474427,
474774, 474829, 474857, 475075, 475246, 475737, 475803, 475942, 475946, 476004, 476148, 476152, 476279, 476315, 476456, 476515, 476812, 476843, 476863, 476953, 477298, 477315, 477335, 477436, 477452,
477457, 477605, 477606, 477682, 477810, 478003, 478122, 478124, 478188, 478277, 478610, 478628, 478776, 478777, 478970, 479167, 479168, 479193, 479380, 479518, 479523, 479804, 479845, 479910, 479938,
479958, 479998, 480115, 480117, 480308, 480339, 480422, 480498, 480636, 480637, 480851, 480954, 481204, 481209, 481262, 481458, 481807, 481820, 481953, 482052, 482413, 482492, 482768, 482913, 482966,
483467, 483695, 483745, 484188, 484344, 484377, 484411, 484442, 484582, 484738, 484754, 484839, 484877, 484968, 485127, 485314, 485372, 485399, 485548, 485557, 485935, 486112, 486171, 486261, 486264,
486522, 486840, 486866, 487170, 487347, 487659, 488135, 488404, 488501, 488687, 488786, 488788, 488797, 489028, 489219, 489648, 489724, 490351, 490353, 490415, 490476, 490539, 490638, 491124, 491244,
491753, 491780, 491957, 492144, 492181, 492471, 492614, 492692, 492693, 492715, 492815, 493100, 493547, 493648, 494165, 494166, 494218, 494278, 494400, 494572, 494659, 494821, 495306, 495580, 495730,
496089, 496451, 496480, 496519, 496620, 496633, 496643, 497008, 497291, 497397, 497488, 887306, 887390, 887402, 887450, 887721, 887923, 888144, 888976, 889070, 889149, 890006, 890387, 890779, 891028,
891050, 891892, 891933, 892078, 892173, 892184, 892225, 892283, 892425, 892759, 892760, 893082, 893541, 893746, 894873, 895318, 895909, 896008, 897107, 897123, 897165, 897334, 897358, 897419, 897462,
897711, 897889, 898607, 898693, 898761, 898988, 899140, 899295, 899689, 899744, 899782, 899988, 900473, 900563, 900807, 900835, 901203, 901208, 901220, 902591, 903064, 904144, 904152, 905056, 905531,
906268, 906333, 906372, 906784, 907487, 907764, 908029, 908220, 908894, 908895, 909243, 909279, 909573, 909718, 911072, 911263, 911526, 911684, 912305, 912348, 912406, 912506, 912583, 912607, 912773,
912837, 913003, 913410, 913598, 913606, 913624, 913642, 913849, 913909, 914056, 914216, 914352, 914489, 914878, 915039, 915066, 915237, 915601, 915619, 915870, 915959, 916008, 916095, 916207, 916250,
916354, 917892, 918031, 918532, 918714, 918729, 918788, 919111, 919118, 919120, 919251, 919270, 919726, 919969, 920029, 920210, 920273, 920367, 920395, 920737, 920975, 921003, 921363, 921381, 921545,
921634, 922006, 922054, 922081, 922237, 922408, 922640, 922723, 922958, 922994, 923147, 923366, 923386, 923388, 923482, 923557, 923670, 923687, 923776, 924251, 924260, 924340, 924454, 924708, 924872,
924873, 924919, 925045, 925053, 925328, 925902, 925912, 925932, 925964, 926128, 926155, 926293, 926310, 926322, 926380, 926455, 926546, 926577, 926698, 926836, 927077, 927086, 927161, 927340, 927394,
927517, 927538, 927583, 927697, 927934, 928171, 928172, 928358, 928366, 929328, 929459, 929488, 929759, 929977, 930147, 930148, 930178, 930229, 930328, 930329, 930355, 930422, 930445, 930504, 930849,
930911, 931052, 931375, 931419, 932028, 932059, 932325, 932406, 932434, 932516, 932524, 932548, 932568, 932659, 932803, 932954, 932998, 933133, 933265, 933471, 933501, 933615, 933776, 933893, 934018,
934306, 934699, 934902, 935152, 935495, 936456, 936568, 936569, 936698, 936762, 937021, 937479, 937728, 937932, 938044, 938068, 938119, 938385, 938411, 938432, 938515, 938669, 938681, 938705, 939103,
939208, 939270, 939503, 939666, 939970, 940076, 940325, 940330, 940511, 940570, 940741, 941021, 941071, 941306, 941393, 941395, 941401, 941550, 941983, 942249, 942583, 942704, 942705, 942815, 942959,
943062, 943349, 943390, 943869, 944003, 944077, 944141, 944158, 944508, 944516, 944519, 944690, 944801, 944802, 945049, 945085, 945158, 945188, 945657, 945679, 946347, 946348, 946418, 946608, 946710,
947098, 947150, 947151, 947205, 947459, 947595, 947636, 947722, 947885, 948014, 948180, 948332, 948342, 948398, 948445, 948446, 948476, 948509, 948527, 948603, 948943, 948999, 949384, 949422, 949517,
949628, 949644, 949655, 949753, 949999, 950384, 950541, 950547, 950998, 951166, 951308, 951503, 951637, 951745, 951746, 951828, 951876, 951925, 952086, 952137, 952145, 952199, 952326, 952521, 952623,
952629, 952638
